Cyanoamino acid metabolism in Agathobaculum butyriciproducens (metagenomic species pangenome msp_0769)
Subsystem of Gut microbiome atlas model msp_0769, a genome-scale metabolic model of Agathobaculum butyriciproducens (metagenomic species pangenome msp_0769). It holds 8 reactions.
The model file names no subsystems; reactions are grouped by the subsystem or pathway that their identifiers have in BiGG, VMH, KEGG or MetaCyc, so a group may be only a fragment of its pathway.

1. Formamide amidohydrolase, EC 3.5.1.49
   H2O + Formamide => NH3 + Formate  (cytosol)

2. Formamide hydro-lyase, EC 4.2.1.66
   Formamide <=> H2O + HCN  (cytosol)

3. rxn01206
   NH3 + HCN + 4-Oxobutanoate <=> H2O + H+ + 4-Amino-4-cyanobutanoic acid  (cytosol)

4. gamma-Amino-gamma-cyanobutanoate aminohydrolase, EC 3.5.5.1
   NH3 + L-Glutamate => 2 H2O + H+ + 4-Amino-4-cyanobutanoic acid  (cytosol)

5. amygdalin beta-glucosidase, EC 3.2.1.117
   H2O + (R)-Amygdalin => D-Glucose + (R)-Prunasin  (cytosol)

6. (R)-Prunasin beta-D-glucohydrolase, EC 3.2.1.118
   H2O + (R)-Prunasin => D-Glucose + Mandelonitrile  (cytosol)

7. alpha-Aminopropiononitrile aminohydrolase, EC 3.5.5.1
   NH3 + Alanine => 2 H2O + H+ + alpha-Aminopropiononitrile  (cytosol)

8. nitrilase, EC 3.5.5.1
   NH3 + L-Alanine => 2 H2O + H+ + alpha-Aminopropiononitrile  (cytosol)